A KEGG organism pathway
Organism: Balaenoptera acutorostrata scammoni (minke whale) (Eukaryotes > Animals > Mammals > Artiodactyla)
Derived from the reference map by orthology, which does not show that the pathway is active here.

[Interactions and regulation (reference wiring, genes placed by orthology)]
  MFNG/LFNG/RFNG activates and inhibits NOTCH1 group (NOTCH1, NOTCH2, NOTCH3, NOTCH4).
  NOTCH1 group activates DTX3 group (DTX3, DTX1, DTX3L, DTX2, DTX4).
  NOTCH1 group is linked to RBPJL via Notch intracellular domain.
  RBPJL induces expression of HES1, PTCRA, HEY1/HEYL/HEY2 and NRARP.
  RBPJL binds SNW1.
  DLL3/DLL4/DLL1 activates NOTCH1 group.
  JAG1/JAG2 activates and inhibits NOTCH1 group.
  ADAM17 activates NOTCH1 group.
  NUMBL/NUMB inhibits NOTCH1 group.
  ITCH inhibits NOTCH1 group by ubiquitination.
  The complex of APH1A/APH1B + PSEN1/PSEN2 + PSENEN + NCSTN activates NOTCH1 group.
  The complex of EP300/CREBBP/KAT2B + MAML2/MAML3/MAML1 activates RBPJL.
  DVL2/DVL1/DVL3 inhibits NOTCH1 group.
  SPEN inhibits RBPJL.
  The complex of HDAC1/HDAC2/103000794 [HDAC1_2] + CTBP2/CTBP1 inhibits RBPJL.
  HES1 inhibits RBPJL.
  The complex of HDAC1/HDAC2/103000794 [HDAC1_2] + TLE2 group (TLE2, TLE4, TLE3, TLE1, TLE6) inhibits RBPJL.
  The complex of HDAC1/HDAC2/103000794 [HDAC1_2] + CIRSR + NCOR2 inhibits RBPJL.
  NRARP inhibits RBPJL.
  ATXN1L/ATXN1 inhibits RBPJL.

[Genes]
  DVL2 (103001138): segment polarity protein dishevelled [K02353]
  DVL1 (103006135): segment polarity protein dishevelled [K02353]
  DVL3 (103009589): segment polarity protein dishevelled [K02353]
  NOTCH1 (102997868): Notch 1 [K02599]
  CTBP2 (103004856): C-terminal binding protein 2 [K04496; EC 1.1.1.428]
  CTBP1 (103020894): C-terminal binding protein 1 [K04496; EC 1.1.1.428]
  TLE2 (102999618): transducin like enhancer of split 2 [K04497]
  TLE4 (103004518): transducin-like enhancer protein 4-like [K04497]
  TLE3 (103005166): transducin like enhancer of split 3 [K04497]
  TLE1 (103005929): transducin like enhancer of split 1 [K04497]
  TLE6 (103008432): transducin like enhancer of split 6 [K04497]
  EP300 (103000044): E1A binding protein p300 [K04498; EC 2.3.1.48]
  CREBBP (103016523): CREB binding protein [K04498; EC 2.3.1.48]
  PSEN1 (103001941): presenilin 1 [K04505; EC 3.4.23.-]
  PSEN2 (102998556): presenilin 2 [K04522; EC 3.4.23.-]
  ITCH (103003555): itchy E3 ubiquitin protein ligase [K05632; EC 2.3.2.26]
  MFNG (103005287): MFNG O-fucosylpeptide 3-beta-N-acetylglucosaminyltransferase [K05948; EC 2.4.1.222]
  LFNG (103009108): LFNG O-fucosylpeptide 3-beta-N-acetylglucosaminyltransferase [K05948; EC 2.4.1.222]
  RFNG (103019781): RFNG O-fucosylpeptide 3-beta-N-acetylglucosaminyltransferase [K05948; EC 2.4.1.222]
  DLL3 (103002651): delta [K06051]
  DLL4 (103008745): delta [K06051]
  DLL1 (103017665): delta [K06051]
  JAG1 (103001492): jagged 1 [K06052]
  RBPJL (103006356): recombination signal binding protein for immunoglobulin kappa J region like [K06053]
  HES1 (103018658): hes family bHLH transcription factor 1 [K06054]
  PTCRA (103001920): pre T-cell antigen receptor alpha [K06056]
  NUMBL (103000205): NUMB like, endocytic adaptor protein [K06057]
  NUMB (103002934): NUMB, endocytic adaptor protein [K06057]
  DTX3 (102997884): deltex E3 ubiquitin ligase 3 [K06058; EC 2.3.2.27]
  DTX1 (103001526): deltex E3 ubiquitin ligase 1 [K06058; EC 2.3.2.27]
  DTX3L (103002726): deltex E3 ubiquitin ligase 3L [K06058; EC 2.3.2.27]
  DTX2 (103011669): deltex E3 ubiquitin ligase 2 [K06058; EC 2.3.2.27]
  DTX4 (103015378): deltex E3 ubiquitin ligase 4 [K06058; EC 2.3.2.27]
  ADAM17 (103004501): ADAM metallopeptidase domain 17 [K06059; EC 3.4.24.86]
  MAML2 (103001354): mastermind [K06061]
  MAML3 (103007038): mastermind [K06061]
  MAML1 (103010906): mastermind [K06061]
  KAT2B (103010689): lysine acetyltransferase 2B [K06062; EC 2.3.1.48]
  SNW1 (103011655): SNW domain containing 1 [K06063]
  NCOR2 (103013767): nuclear receptor corepressor 2 [K06065]
  CIRSR (103020701): CBF1 interacting corepressor [K06066]
  HDAC1 (102998477): histone deacetylase 1 [K06067; EC 3.5.1.98]
  103000794: probable histone deacetylase 1-B-like [K06067; EC 3.5.1.98]
  HDAC2 (103015711): histone deacetylase 2 [K06067; EC 3.5.1.98]
  PSENEN (103017462): presenilin enhancer 2 [K06170]
  NCSTN (103001355): nicastrin [K06171]
  APH1A (102999717): gamma-secretase subunit APH-1 [K06172]
  APH1B (103019151): gamma-secretase subunit APH-1 [K06172]
  HEY1 (103001947): hes related family bHLH transcription factor with YRPW motif 1 [K09091]
  HEYL (103010304): hes related family bHLH transcription factor with YRPW motif-like [K09091]
  HEY2 (103014703): hes related family bHLH transcription factor with YRPW motif 2 [K09091]
  NOTCH2 (103014791): Notch 2 [K20994]
  NOTCH3 (103013129): Notch 3 [K20995]
  NOTCH4 (103008998): Notch 4 [K20996]
  JAG2 (102997766): jagged-2 [K21635]
  ATXN1L (102997691): ataxin-1 [K23616]
  ATXN1 (103019478): ataxin 1 [K23616]
  SPEN (103006082): spen family transcriptional repressor [K25100]
  NRARP (103020415): Notch-regulated ankyrin repeat-containing protein [K26480]

The pathway described above: Notch signaling pathway - Balaenoptera acutorostrata scammoni (minke whale)
KEGG pathway bacu04330
Class: Environmental Information Processing > Signal transduction
